Transport, extracellular in Bacillus amyloliquefaciens subsp amyloliquefaciens DC 12 (part 2 of 2)
Subsystem of AGORA2 Bacillus amyloliquefaciens subsp amyloliquefaciens DC 12, a genome-scale metabolic model of Bacillus amyloliquefaciens subsp amyloliquefaciens DC 12, version 2.01. It holds 197 reactions and 173 genes.

reaction | equation | compartment | EC | gene rule | PMID
GLYLEUPEPT1tc: Transport of Glycylleucine by the Apical Pept1 Amino Acid Transporters | Glycylleucine [extracellular space] + H+ [extracellular space] → Glycylleucine [cytosol] + H+ [cytosol] | several | - | (g.207940.CDS.171 or g.207940.CDS.677 or g.207940.CDS.250 or g.207940.CDS.359) or (g.207940.CDS.220 or g.207940.CDS.656 or g.207940.CDS.831) or (g.207940.CDS.705 or g.207940.CDS.139 or g.207940.CDS.369 or g.207940.CDS.498) or (g.207940.CDS.231 or g.207940.CDS.307 or g.207940.CDS.115 or g.207940.CDS.309) | -
GLYMETabc: Glycyl-L-methionine transport via ABC system | ATP [cytosol] + Glycyl-L-methionine [extracellular space] + H2O [cytosol] → ADP [cytosol] + Glycyl-L-methionine [cytosol] + H+ [cytosol] + phosphate [cytosol] | several | - | (g.207940.CDS.359 or g.207940.CDS.250 or g.207940.CDS.677 or g.207940.CDS.171) or (g.207940.CDS.656 or g.207940.CDS.220 or g.207940.CDS.831) or (g.207940.CDS.705 or g.207940.CDS.139 or g.207940.CDS.498 or g.207940.CDS.369) or (g.207940.CDS.115 or g.207940.CDS.309 or g.207940.CDS.307 or g.207940.CDS.231) | -
GLYPHEabc: Glycyl-L-phenylalanine transport via ABC system | ATP [cytosol] + Glycylphenylalanine [extracellular space] + H2O [cytosol] → ADP [cytosol] + Glycylphenylalanine [cytosol] + H+ [cytosol] + phosphate [cytosol] | several | - | (g.207940.CDS.677 or g.207940.CDS.250 or g.207940.CDS.359 or g.207940.CDS.171) or (g.207940.CDS.831 or g.207940.CDS.220 or g.207940.CDS.656) or (g.207940.CDS.705 or g.207940.CDS.498 or g.207940.CDS.369 or g.207940.CDS.139) or (g.207940.CDS.307 or g.207940.CDS.231 or g.207940.CDS.115 or g.207940.CDS.309) | -
GLYPROabc: Glycyl-L-proline transport via ABC system | ATP [cytosol] + Glycylproline [extracellular space] + H2O [cytosol] → ADP [cytosol] + Glycylproline [cytosol] + H+ [cytosol] + phosphate [cytosol] | several | - | (g.207940.CDS.171 or g.207940.CDS.250 or g.207940.CDS.359 or g.207940.CDS.677) or (g.207940.CDS.656 or g.207940.CDS.220 or g.207940.CDS.831) or (g.207940.CDS.705 or g.207940.CDS.139 or g.207940.CDS.498 or g.207940.CDS.369) or (g.207940.CDS.307 or g.207940.CDS.231 or g.207940.CDS.309 or g.207940.CDS.115) | -
GLYTYRabc: Glycyl-L-tyrosine transport via ABC system | ATP [cytosol] + Glycyl-L-tyrosine [extracellular space] + H2O [cytosol] → ADP [cytosol] + Glycyl-L-tyrosine [cytosol] + H+ [cytosol] + phosphate [cytosol] | several | - | (g.207940.CDS.171 or g.207940.CDS.359 or g.207940.CDS.250 or g.207940.CDS.677) or (g.207940.CDS.831 or g.207940.CDS.656 or g.207940.CDS.220) or (g.207940.CDS.498 or g.207940.CDS.369 or g.207940.CDS.139 or g.207940.CDS.705) or (g.207940.CDS.309 or g.207940.CDS.115 or g.207940.CDS.231 or g.207940.CDS.307) | -
GLYt2r: Glycine Reversible Transport via Proton Symport | Glycine [extracellular space] + H+ [extracellular space] ⇌ Glycine [cytosol] + H+ [cytosol] | several | - | g.207940.CDS.2857 or g.207940.CDS.3717 | -
GUAt2: guanine transport in via proton symport | Guanine [extracellular space] + H+ [extracellular space] → Guanine [cytosol] + H+ [cytosol] | several | - | - | -
H2Ot: H2O Transport via Diffusion | H2O [extracellular space] ⇌ H2O [cytosol] | several | - | - | -
HEMEti: Heme transport via ABC system | ATP [cytosol] + H2O [cytosol] + Protoheme [extracellular space] → ADP [cytosol] + H+ [cytosol] + Protoheme [cytosol] + phosphate [cytosol] | several | 3.6.3.41 | unknown genes and g.207940.CDS.496 | -
HEXSabc: hexanesulfonate transport via ABC system | ATP [cytosol] + H2O [cytosol] + hexanesulfonate [extracellular space] → ADP [cytosol] + H+ [cytosol] + hexanesulfonate [cytosol] + phosphate [cytosol] | several | - | g.207940.CDS.333 and g.207940.CDS.585 and g.207940.CDS.479 | -
HG2abc: Mercury (Hg+2) ABC transporter | ATP [cytosol] + H2O [cytosol] + Hg2+ [cytosol] → ADP [cytosol] + H+ [cytosol] + Hg2+ [extracellular space] + phosphate [cytosol] | several | - | g.207940.CDS.3016 or g.207940.CDS.415 | -
HYXNti: Hypoxanthine transport irreversible | Hypoxanthine [extracellular space] → Hypoxanthine [cytosol] | several | - | g.207940.CDS.2562 or g.207940.CDS.3400 | -
ILEt2r: L-isoleucine reversible transport via proton symport | H+ [extracellular space] + L-isoleucine [extracellular space] ⇌ H+ [cytosol] + L-isoleucine [cytosol] | several | - | g.207940.CDS.2791 | -
INSTt2r: Transport of Inositol via Proton Symport | H+ [extracellular space] + myo-inositol [extracellular space] ⇌ H+ [cytosol] + myo-inositol [cytosol] | several | 2.6.1.42 | g.207940.CDS.2587 or g.207940.CDS.2442 or g.207940.CDS.3756 | -
INSt2: Inosine Transport in via Proton Symport, Reversible | H+ [extracellular space] + Inosine [extracellular space] ⇌ H+ [cytosol] + Inosine [cytosol] | several | - | g.207940.CDS.2084 or g.207940.CDS.3944 or g.207940.CDS.2873 | -
ISETACabc: isethionate transport via ABC system | ATP [cytosol] + H2O [cytosol] + Isethionic acid [extracellular space] → ADP [cytosol] + H+ [cytosol] + Isethionic acid [cytosol] + phosphate [cytosol] | several | - | g.207940.CDS.333 and g.207940.CDS.585 and g.207940.CDS.479 | -
LACpts: Lactose transport via PEP:Pyr PTS | Lactose [extracellular space] + Phosphoenolpyruvate [cytosol] → Lactose 6-phosphate [cytosol] + Pyruvate [cytosol] | several | 2.8.3.1 | g.207940.CDS.48 or g.207940.CDS.824 or g.207940.CDS.48 | -
LCYSTabc: L-cysteate transport via ABC system | L-cysteate(1-) [extracellular space] + ATP [cytosol] + H2O [cytosol] → L-cysteate(1-) [cytosol] + ADP [cytosol] + H+ [cytosol] + phosphate [cytosol] | several | - | g.207940.CDS.585 and g.207940.CDS.333 and g.207940.CDS.479 | -
LEUt2r: L-leucine reversible transport via proton symport | H+ [extracellular space] + L-leucine [extracellular space] ⇌ H+ [cytosol] + L-leucine [cytosol] | several | - | g.207940.CDS.2791 | -
MALTabc: maltose transport via ABC system | ATP [cytosol] + H2O [cytosol] + Maltose [extracellular space] → ADP [cytosol] + H+ [cytosol] + Maltose [cytosol] + phosphate [cytosol] | several | 3.6.3.19 | (g.207940.CDS.1997 and g.207940.CDS.2118 and g.207940.CDS.2396) or (g.207940.CDS.2820 or g.207940.CDS.3284) | -
MALTpts: maltose transport via PEP:Pyr PTS | Maltose [extracellular space] + Phosphoenolpyruvate [cytosol] → Maltose 6-phosphate [cytosol] + Pyruvate [cytosol] | several | - | g.207940.CDS.795 and g.207940.CDS.117 and g.207940.CDS.3585 and g.207940.CDS.3585 | -
MANTRabc: mannotriose transport via ABC transporter | ATP [cytosol] + H2O [cytosol] + mannotriose (beta-1,4) [extracellular space] → ADP [cytosol] + H+ [cytosol] + mannotriose (beta-1,4) [cytosol] + phosphate [cytosol] | several | - | - | -
MANpts: D-mannose transport via PEP:Pyr PTS | D-Mannose [extracellular space] + Phosphoenolpyruvate [cytosol] → D-Mannose 6-phosphate [cytosol] + Pyruvate [cytosol] | several | - | g.207940.CDS.1114 and g.207940.CDS.795 and g.207940.CDS.1114 and g.207940.CDS.117 and g.207940.CDS.1114 | -
MANt2r: D-mannose transport in via proton symport reversible | H+ [extracellular space] + D-Mannose [extracellular space] ⇌ H+ [cytosol] + D-Mannose [cytosol] | several | - | g.207940.CDS.3437 | -
MELIBt2r: Melibiose transport in via symport, reversible | H+ [extracellular space] + Melibiose [extracellular space] ⇌ H+ [cytosol] + Melibiose [cytosol] | several | - | g.207940.CDS.134 or g.207940.CDS.246 | -
METALAabc: L-methionyl-L-alanine transport via ABC system | ATP [cytosol] + H2O [cytosol] + L-methionyl-L-alanine [extracellular space] → ADP [cytosol] + H+ [cytosol] + L-methionyl-L-alanine [cytosol] + phosphate [cytosol] | several | - | (g.207940.CDS.171 or g.207940.CDS.677 or g.207940.CDS.359 or g.207940.CDS.250) or (g.207940.CDS.220 or g.207940.CDS.656 or g.207940.CDS.831) or (g.207940.CDS.369 or g.207940.CDS.498 or g.207940.CDS.139 or g.207940.CDS.705) or (g.207940.CDS.307 or g.207940.CDS.231 or g.207940.CDS.309 or g.207940.CDS.115) | -
METDabc: D-methionine transport via ABC system | ATP [cytosol] + H2O [cytosol] + D-Methionine [extracellular space] → ADP [cytosol] + H+ [cytosol] + D-Methionine [cytosol] + phosphate [cytosol] | several | - | unknown gene and (g.207940.CDS.866 or g.207940.CDS.3897) and g.207940.CDS.3780 | -
METSOX1abc: L-methionine S-oxide transport via ABC system | ATP [cytosol] + H2O [cytosol] + L-Methionine Sulfoxide [extracellular space] → ADP [cytosol] + H+ [cytosol] + L-Methionine Sulfoxide [cytosol] + phosphate [cytosol] | several | - | unknown gene and (g.207940.CDS.3897 or g.207940.CDS.866) and g.207940.CDS.3780 | -
METSOX2abc: L-methionine R-oxide transport via ABC system | ATP [cytosol] + H2O [cytosol] + L-methionine-R-sulfoxide [extracellular space] → ADP [cytosol] + H+ [cytosol] + L-methionine-R-sulfoxide [cytosol] + phosphate [cytosol] | several | - | unknown gene and g.207940.CDS.3780 and (g.207940.CDS.866 or g.207940.CDS.3897) | -
METabc: L-methionine transport via ABC system | ATP [cytosol] + H2O [cytosol] + L-methionine [extracellular space] → ADP [cytosol] + H+ [cytosol] + L-methionine [cytosol] + phosphate [cytosol] | several | - | unknown gene and (g.207940.CDS.866 or g.207940.CDS.3897) and g.207940.CDS.3780 | -
MNLpts: mannitol transport via PEP:Pyr PTS | D-Mannitol [extracellular space] + Phosphoenolpyruvate [cytosol] → D-Mannitol 1-phosphate [cytosol] + Pyruvate [cytosol] | several | - | g.207940.CDS.3147 and g.207940.CDS.117 and g.207940.CDS.3257 and g.207940.CDS.795 and g.207940.CDS.3147 | -
MNabc: manganese transport via ABC system | ATP [cytosol] + H2O [cytosol] + Mn2+ [extracellular space] → ADP [cytosol] + H+ [cytosol] + Mn2+ [cytosol] + phosphate [cytosol] | several | 3.6.3.35 | g.207940.CDS.2573 and g.207940.CDS.2882 and g.207940.CDS.2473 and g.207940.CDS.2850 | -
MNt2: manganese transport in via proton symport | H+ [extracellular space] + Mn2+ [extracellular space] → H+ [cytosol] + Mn2+ [cytosol] | several | - | g.207940.CDS.3481 | -
MOBDabc: molybdate transport via ABC system | ATP [cytosol] + H2O [cytosol] + Molybdate [extracellular space] → ADP [cytosol] + H+ [cytosol] + Molybdate [cytosol] + phosphate [cytosol] | several | 3.6.3.29 | g.207940.CDS.3429 | -
MOPSabc: MOPS transport via ABC system | ATP [cytosol] + H2O [cytosol] + 3-(n-Morpholino)Propanesulfonic Acid [extracellular space] → ADP [cytosol] + H+ [cytosol] + 3-(n-Morpholino)Propanesulfonic Acid [cytosol] + phosphate [cytosol] | several | - | g.207940.CDS.479 and g.207940.CDS.585 and g.207940.CDS.333 | -
MSO3abc: methanesulfonate transport via ABC system (periplasm) | ATP [cytosol] + H2O [cytosol] + methanesulfonate [extracellular space] → ADP [cytosol] + H+ [cytosol] + methanesulfonate [cytosol] + phosphate [cytosol] | several | - | g.207940.CDS.479 and g.207940.CDS.585 and g.207940.CDS.333 | -
NACt2r: Nicotinic acid transport by proton symport reversible | H+ [cytosol] + Nicotinate [cytosol] ⇌ H+ [extracellular space] + Nicotinate [extracellular space] | several | - | - | -
NAt3: sodium transport out via proton antiport | H+ [extracellular space] + Sodium [cytosol] → H+ [cytosol] + Sodium [extracellular space] | several | - | (g.207940.CDS.276 or g.207940.CDS.3506 or g.207940.CDS.254) or (g.207940.CDS.1634 and (g.207940.CDS.254 or g.207940.CDS.3506 or g.207940.CDS.276)) | -
NH4tb: Transport of Ammonium ion | Ammonium [extracellular space] ⇌ Ammonium [cytosol] | several | 3.2.1.18 | - | -
NO2t2r: nitrite transport in via proton symport, reversible | H+ [extracellular space] + Nitrite [extracellular space] ⇌ H+ [cytosol] + Nitrite [cytosol] | several | - | g.207940.CDS.3594 or g.207940.CDS.2698 or g.207940.CDS.3187 | -
NO3t2: nitrate transport in via proton symport | H+ [extracellular space] + Nitrate [extracellular space] → H+ [cytosol] + Nitrate [cytosol] | several | - | g.207940.CDS.3594 or g.207940.CDS.3187 or g.207940.CDS.2698 | -
O2t: O2 Transport (Diffusion) | O2 [extracellular space] ⇌ O2 [cytosol] | several | - | - | -
OXAte: Oxalate secretion by diffusion | oxalate(2-) [cytosol] → oxalate(2-) [extracellular space] | several | - | - | -
PBt: Lead (Pb+2) ABC transporter | ATP [cytosol] + H2O [cytosol] + Lead [cytosol] → ADP [cytosol] + H+ [cytosol] + Lead [extracellular space] + phosphate [cytosol] | several | - | g.207940.CDS.415 or g.207940.CDS.3016 | -
PHEt2r: L-phenylalanine reversible transport via proton symport | H+ [extracellular space] + L-phenylalanine [extracellular space] ⇌ H+ [cytosol] + L-phenylalanine [cytosol] | several | - | - | -
PIabc: phosphate transport via ABC system | ATP [cytosol] + H2O [cytosol] + phosphate [extracellular space] → ADP [cytosol] + H+ [cytosol] + 2 phosphate [cytosol] | several | 3.6.3.27 | g.207940.CDS.1590 and g.207940.CDS.1279 and g.207940.CDS.1782 and (g.207940.CDS.1897 or g.207940.CDS.1010) | -
PIt6bi: PIt6b irreversible | H+ [extracellular space] + phosphate [extracellular space] → H+ [cytosol] + phosphate [cytosol] | several | - | g.207940.CDS.223 | -
PIt7ir | 3 Sodium [extracellular space] + phosphate [extracellular space] → 3 Sodium [cytosol] + phosphate [cytosol] | several | - | g.207940.CDS.1571 | -
PNTOt4: Pantothenate sodium symporter | Sodium [extracellular space] + (R)-Pantothenate [extracellular space] → Sodium [cytosol] + (R)-Pantothenate [cytosol] | several | - | g.207940.CDS.3598 | -
PPIt2e: Diphosphate export via proton symport | H+ [cytosol] + Diphosphate [cytosol] → H+ [extracellular space] + Diphosphate [extracellular space] | several | - | g.207940.CDS.223 | -
PPPNt2r: 3-phenylpropionate transport via proton symport, reversible | H+ [extracellular space] + Phenylpropanoate [extracellular space] ⇌ H+ [cytosol] + Phenylpropanoate [cytosol] | several | - | g.207940.CDS.266 | -
PROPAT4te: Transport of Proline via Pat4 | L-proline [extracellular space] ⇌ L-proline [cytosol] | several | - | g.207940.CDS.3063 | -
PROt2: L proline transport in via proton symport | H+ [extracellular space] + L-proline [extracellular space] → H+ [cytosol] + L-proline [cytosol] | several | - | g.207940.CDS.3063 | -
PROt4: Na+/Proline-L Symporter | Sodium [extracellular space] + L-proline [extracellular space] → Sodium [cytosol] + L-proline [cytosol] | several | - | g.207940.CDS.3250 | -
PYDAMabc: Pyridoxamine transport via ECF transporter | ATP [cytosol] + H2O [cytosol] + Pyridoxamine [extracellular space] → ADP [cytosol] + H+ [cytosol] + phosphate [cytosol] + Pyridoxamine [cytosol] | several | - | - | -
PYDXNabc: Pyridoxine transport via ECF transporter | ATP [cytosol] + H2O [cytosol] + Pyridoxine [extracellular space] → ADP [cytosol] + H+ [cytosol] + phosphate [cytosol] + Pyridoxine [cytosol] | several | - | - | -
PYDXabc: Pyridoxal transport via ECF transporter | ATP [cytosol] + H2O [cytosol] + Pyridoxal [extracellular space] → ADP [cytosol] + H+ [cytosol] + phosphate [cytosol] + Pyridoxal [cytosol] | several | - | - | -
RAFFabc: raffinose transport via ABC system (import) | ATP [cytosol] + H2O [cytosol] + Raffinose [extracellular space] → ADP [cytosol] + H+ [cytosol] + phosphate [cytosol] + Raffinose [cytosol] | several | - | - | -
RIBFLVt2r: riboflavin transport in via proton symport reversible | H+ [extracellular space] + Riboflavin [extracellular space] ⇌ H+ [cytosol] + Riboflavin [cytosol] | several | - | g.207940.CDS.1666 | -
SALCpts: salicin transport via PEP:Pyr PTS | Phosphoenolpyruvate [cytosol] + Salicin [extracellular space] → Pyruvate [cytosol] + Salicin 6-phosphate [cytosol] | several | - | g.207940.CDS.795 and unknown gene and g.207940.CDS.117 and unknown genes | -
SBT_Lt: L-sorbitol transport via passive diffusion | L-Sorbitol (iMM904) [extracellular space] ⇌ L-Sorbitol (iMM904) [cytosol] | several | - | g.207940.CDS.3657 | -
SBTpts: D sorbitol transport via PEPPyr PTS | Phosphoenolpyruvate [cytosol] + D-glucitol [extracellular space] → Pyruvate [cytosol] + D-Sorbitol 6-phosphate [cytosol] | several | - | g.207940.CDS.795 and g.207940.CDS.117 and unknown genes | -
SBTt6: D sorbitol transport in via proton symport | H+ [extracellular space] + D-glucitol [extracellular space] ⇌ H+ [cytosol] + D-glucitol [cytosol] | several | - | g.207940.CDS.3657 | -
SERt2r: L-serine reversible transport via proton symport | H+ [extracellular space] + L-serine [extracellular space] ⇌ H+ [cytosol] + L-serine [cytosol] | several | - | g.207940.CDS.3717 or g.207940.CDS.2857 | -
SO4t2: sulfate transport in via proton symport | H+ [extracellular space] + sulfate [extracellular space] ⇌ H+ [cytosol] + sulfate [cytosol] | several | - | g.207940.CDS.437 or (g.207940.CDS.2993 or g.207940.CDS.3240) | -
STYSabc: stachyose transport via ABC system (import) | ATP [cytosol] + H2O [cytosol] + Stachyose [extracellular space] → ADP [cytosol] + H+ [cytosol] + phosphate [cytosol] + Stachyose [cytosol] | several | - | - | -
SUCCt2r: succinate transport via proton symport | H+ [extracellular space] + Succinate [extracellular space] ⇌ H+ [cytosol] + Succinate [cytosol] | several | - | - | -
SUCpts: sucrose transport via PEP:Pyr PTS | Phosphoenolpyruvate [cytosol] + Sucrose [extracellular space] → Pyruvate [cytosol] + Sucrose 6-phosphate [cytosol] | several | 2.7.1.69 | g.207940.CDS.2029 and g.207940.CDS.117 and g.207940.CDS.2029 and g.207940.CDS.795 | -
SULFACabc: sulfoacetate transport via ABC system | ATP [cytosol] + H2O [cytosol] + sulfoacetate [extracellular space] → ADP [cytosol] + H+ [cytosol] + phosphate [cytosol] + sulfoacetate [cytosol] | several | - | g.207940.CDS.333 and g.207940.CDS.585 and g.207940.CDS.479 | -
SULabc: sulfate transport via ABC system | ATP [cytosol] + H2O [cytosol] + sulfate [extracellular space] → ADP [cytosol] + H+ [cytosol] + phosphate [cytosol] + sulfate [cytosol] | several | 3.6.3.25 | g.207940.CDS.3882 and g.207940.CDS.3106 and g.207940.CDS.2974 and g.207940.CDS.3737 | -
TAURabc: taurine transport via ABC system | ATP [cytosol] + H2O [cytosol] + Taurine [extracellular space] → ADP [cytosol] + H+ [cytosol] + phosphate [cytosol] + Taurine [cytosol] | several | 3.6.3.36 | g.207940.CDS.479 and g.207940.CDS.333 and g.207940.CDS.585 | -
THMDt2r: Thymidine Transport in via Proton Symport Reversible | H+ [extracellular space] + Thymidine [extracellular space] ⇌ H+ [cytosol] + Thymidine [cytosol] | several | - | g.207940.CDS.3944 or g.207940.CDS.2084 or g.207940.CDS.2873 | -
THMabc: thiamine transport via ABC system | ATP [cytosol] + H2O [cytosol] + Thiamin [extracellular space] → ADP [cytosol] + H+ [cytosol] + phosphate [cytosol] + Thiamin [cytosol] | several | - | g.207940.CDS.556 and g.207940.CDS.690 and unknown gene | -
THMt3: Thiamine Transport in via Proton Antiport | H+ [cytosol] + Thiamin [extracellular space] ⇌ H+ [extracellular space] + Thiamin [cytosol] | several | - | g.207940.CDS.2700 or g.207940.CDS.2693 | -
TREpts: trehalose transport via PEP:Pyr PTS | Phosphoenolpyruvate [cytosol] + Trehalose [extracellular space] → Pyruvate [cytosol] + alpha,alpha-Trehalose 6-phosphate [cytosol] | several | 2.7.1.69 | g.207940.CDS.3145 and g.207940.CDS.117 and g.207940.CDS.795 and g.207940.CDS.3145 | -
TRPt2r: L-tryptophan reversible transport via proton symport | H+ [extracellular space] + L-tryptophan [extracellular space] ⇌ H+ [cytosol] + L-tryptophan [cytosol] | several | - | g.207940.CDS.404 | -
TSULabc: thiosulfate transport via ABC system | ATP [cytosol] + H2O [cytosol] + thiosulfate(2-) [extracellular space] → ADP [cytosol] + H+ [cytosol] + phosphate [cytosol] + thiosulfate(2-) [cytosol] | several | 3.6.3.25 | g.207940.CDS.3882 or g.207940.CDS.2974 | -
URAt2: uracil transport in via proton symport | H+ [extracellular space] + uracil [extracellular space] → H+ [cytosol] + uracil [cytosol] | several | - | (g.207940.CDS.2700 or g.207940.CDS.2693) or g.207940.CDS.531 | -
URIt2r: Uridine Transport in via Proton Symport Reversible | H+ [extracellular space] + Uridine [extracellular space] ⇌ H+ [cytosol] + Uridine [cytosol] | several | - | g.207940.CDS.2873 or g.207940.CDS.3944 or g.207940.CDS.2084 | -
VALt2r: L-valine reversible transport via proton symport | H+ [extracellular space] + L-valine [extracellular space] ⇌ H+ [cytosol] + L-valine [cytosol] | several | - | g.207940.CDS.2791 | -
XANt2: xanthine transport in via proton symport | H+ [extracellular space] + Xanthine [extracellular space] → H+ [cytosol] + Xanthine [cytosol] | several | - | g.207940.CDS.1786 or g.207940.CDS.2647 | -
XYLt: D-Xylose Reversible Transport | aldehydo-D-xylose [extracellular space] ⇌ aldehydo-D-xylose [cytosol] | several | - | g.207940.CDS.3183 or g.207940.CDS.1120 | -
ZNabc: zinc transport via ABC system | ATP [cytosol] + H2O [cytosol] + Zinc [extracellular space] → ADP [cytosol] + H+ [cytosol] + phosphate [cytosol] + Zinc [cytosol] | several | 3.6.3.5 | g.207940.CDS.3334 and g.207940.CDS.3661 and g.207940.CDS.3191 | -
r1144: Major Facilitator (Mfs) Tcdb:2.A.18.6.3 | L-glutamate [extracellular space] + Sodium [extracellular space] → L-glutamate [cytosol] + Sodium [cytosol] | several | - | g.207940.CDS.629 | -
r2137: Major Facilitator(MFS) TCDB:2.A.1.14.6 | Chloride [extracellular space] ⇌ Chloride [cytosol] | several | - | - | -
CITt10i: Citrate-Mg2+:H+ symporter, irreversible | Citrate [extracellular space] + H+ [extracellular space] + magnesium [extracellular space] → Citrate [cytosol] + H+ [cytosol] + magnesium [cytosol] | several | - | g.207940.CDS.3220 | -
MGt5: magnesium transport in/out via permease (no H+) | magnesium [cytosol] ⇌ magnesium [extracellular space] | several | - | g.207940.CDS.3566 | -
ICITt10: isocitrate transport in via Mg complex | H+ [extracellular space] + Isocitrate [extracellular space] + magnesium [extracellular space] → H+ [cytosol] + Isocitrate [cytosol] + magnesium [cytosol] | several | - | g.207940.CDS.3220 | -
MG2abc: magnesium transport via ABC system | ATP [cytosol] + H2O [cytosol] + magnesium [extracellular space] → ADP [cytosol] + H+ [cytosol] + magnesium [cytosol] + phosphate [cytosol] | several | 3.6.3.2 | - | -
Cuabc: Copper transport via ABC system | ATP [cytosol] + Cu2+ [extracellular space] + H2O [cytosol] → ADP [cytosol] + Cu2+ [cytosol] + H+ [cytosol] + phosphate [cytosol] | several | 3.6.3.4 | g.207940.CDS.3016 or g.207940.CDS.415 | -
Cut1: Copper export via ATPase | ATP [cytosol] + Cu2+ [cytosol] + H2O [cytosol] → ADP [cytosol] + Cu2+ [extracellular space] + H+ [cytosol] + phosphate [cytosol] | several | 3.6.3, 3.6.3.4 | g.207940.CDS.3016 or g.207940.CDS.415 | -
Kt1r: potassium transport via uniport reversible (facilitated diffusion) | potassium [extracellular space] ⇌ potassium [cytosol] | several | - | - | -
Kt3: potassium proton antiporter irreversible | H+ [extracellular space] + potassium [cytosol] → H+ [cytosol] + potassium [extracellular space] | several | - | g.207940.CDS.320 or (g.207940.CDS.4076 or g.207940.CDS.57) | -
LYSt2r: L-lysine reversible transport via proton symport | H+ [extracellular space] + L-lysine [extracellular space] ⇌ H+ [cytosol] + L-lysine [cytosol] | several | - | g.207940.CDS.1533 | -
LYSt3: L-lysine transport out via proton antiport (cytoplasm to extracellular) | H+ [extracellular space] + L-lysine [cytosol] → H+ [cytosol] + L-lysine [extracellular space] | several | - | g.207940.CDS.902 | -
L_LACNa1t: malate-H+/na1[c]-lactate antiporter | 2 H+ [extracellular space] + L-lactate [cytosol] + L-malate [extracellular space] + Sodium [cytosol] ⇌ 2 H+ [cytosol] + L-lactate [extracellular space] + L-malate [cytosol] + Sodium [extracellular space] | several | - | g.207940.CDS.2581 or g.207940.CDS.1654 | -
L_LACt2: L-lactate reversible transport in via proton symport irreversible | H+ [extracellular space] + L-lactate [extracellular space] → H+ [cytosol] + L-lactate [cytosol] | several | - | g.207940.CDS.2978 | -
MALLACDt: Na+ lactate / malate H+ antiporter | H+ [cytosol] + D-lactate [extracellular space] + L-malate [cytosol] + Sodium [extracellular space] ⇌ H+ [extracellular space] + D-lactate [cytosol] + L-malate [extracellular space] + Sodium [cytosol] | several | - | g.207940.CDS.1654 or g.207940.CDS.2581 | -
MALNAt: na1[c]/malate symporter | L-malate [extracellular space] + Sodium [extracellular space] ⇌ L-malate [cytosol] + Sodium [cytosol] | several | - | (g.207940.CDS.1654 or g.207940.CDS.2581) or g.207940.CDS.3348 | -
MALt2: L malate transport in via proton symport | H+ [extracellular space] + L-malate [extracellular space] → H+ [cytosol] + L-malate [cytosol] | several | - | g.207940.CDS.3348 | -
PPAt2i: propionate transport in via proton symport irreversible | H+ [extracellular space] + Propionate [extracellular space] → H+ [cytosol] + Propionate [cytosol] | several | - | - | -
PPAt2r: Propionate transport via proton symport reversible | H+ [cytosol] + Propionate [cytosol] ⇌ H+ [extracellular space] + Propionate [extracellular space] | several | - | - | -
RIBABCte: D-ribose transport out via ABC system | ATP [cytosol] + H2O [cytosol] + D-ribose [cytosol] → ADP [cytosol] + H+ [cytosol] + phosphate [cytosol] + D-ribose [extracellular space] | several | - | g.207940.CDS.2667 and g.207940.CDS.2503 and g.207940.CDS.2892 and g.207940.CDS.2259 | -
RIBabc: D-ribose transport via ABC system | ATP [cytosol] + H2O [cytosol] + D-ribose [extracellular space] → ADP [cytosol] + H+ [cytosol] + phosphate [cytosol] + D-ribose [cytosol] | several | 3.6.3.17 | g.207940.CDS.2259 and g.207940.CDS.2892 and g.207940.CDS.2667 and g.207940.CDS.2503 | -